Acetyl-CoA biosynthesis in Halobacillus dabanensis

Class: Metabolic intermediate biosynthesis. Proteins placed by automatic annotation (unreviewed entries).

Sub-pathway: acetyl-CoA from acetate
Step 1 of 2: acetate kinase (EC 2.7.2.1). Genes: ackA (SAMN04487936_10153, A0A1I3NRG2)
  acetate + ATP = acetyl phosphate + ADP [RHEA:11352]
